Gut microbiome atlas model msp_1902: One carbon pool by folate
Organism: unclassified Negativibacillus (metagenomic species pangenome msp_1902)
9 reactions.
The model file names no subsystems; reactions are grouped by the subsystem or pathway that their identifiers have in BiGG, VMH, KEGG or MetaCyc, so a group may be only a fragment of its pathway.

reaction | equation | compartment | EC | gene rule | PMID
5-methyltetrahydrofolate:NADP+ oxidoreductase | NADPH + H+ + 5-10-Methylenetetrahydrofolate → NADP + 5-Methyltetrahydrofolate | cytosol | 1.5.1.20, 1.7.99.5 | - | -
5-methyltetrahydrofolate:NAD+ oxidoreductase | NADH + H+ + 5-10-Methylenetetrahydrofolate → NAD + 5-Methyltetrahydrofolate | cytosol | 1.5.1.20 | - | -
Formate:tetrahydrofolate ligase (ADP-forming) | ATP + Formate + Tetrahydrofolate → ADP + Phosphate + 10-Formyltetrahydrofolate | cytosol | 3.5.4.9, 6.3.4.3 | - | -
5,10-Methenyltetrahydrofolate 5-hydrolase(decyclizing) | H2O + 5-10-Methenyltetrahydrofolate ⇌ H+ + 10-Formyltetrahydrofolate | cytosol | 3.5.4.9, 6.3.4.3 | - | -
S-Aminomethyldihydrolipoylprotein:(6S)-tetrahydrofolate | H2O + 5-10-Methenyltetrahydrofolate ⇌ H+ + 5-Formyltetrahydrofolate | cytosol | 2.1.2.10 | - | -
5-Formyltetrahydrofolate cyclo-ligase (ADP-forming) | ATP + 5-Formyltetrahydrofolate → ADP + Phosphate + 5-10-Methenyltetrahydrofolate | cytosol | 6.3.3.2 | - | -
rxn03005 | H2O + 5-10-Methenyltetrahydrofolate + GAR → 2 H+ + Tetrahydrofolate + N-Formyl-GAR | cytosol | 2.1.2.2 | - | -
5,6,7,8-Tetrahydrofolate:NAD+ oxidoreductase | 2 NAD + Tetrahydrofolate ⇌ 2 NADH + 2 H+ + Folate | cytosol | 1.5.1.3 | - | -
5-Formyltetrahydrofolate:L-glutamate N-formiminotransferase | L-Glutamate + 5-Formyltetrahydrofolate → H+ + Tetrahydrofolate + N-Formyl-L-glutamate | cytosol | 2.1.2.5 | - | -